MapMan bin: RNA biosynthesis > RNA polymerase II-dependent transcription > transcription co-activation > MEDIATOR complex > other components
Species: Physcomitrium patens
Database: MapMan bin assignment (PLAZA 5.0)
Identifier: 15.3.4.4.5
Parent bin: RNA biosynthesis > RNA polymerase II-dependent transcription > transcription co-activation > MEDIATOR complex
Child terms with annotated genes: RNA biosynthesis > RNA polymerase II-dependent transcription > transcription co-activation > MEDIATOR complex > other components > component MED25 (2); RNA biosynthesis > RNA polymerase II-dependent transcription > transcription co-activation > MEDIATOR complex > other components > component MED26 (1); RNA biosynthesis > RNA polymerase II-dependent transcription > transcription co-activation > MEDIATOR complex > other components > component MED34 (1)

RNA biosynthesis > RNA polymerase II-dependent transcription > transcription co-activation > MEDIATOR complex > other components > component MED25 (2):
LOC112277166 Pp3c25_2430

RNA biosynthesis > RNA polymerase II-dependent transcription > transcription co-activation > MEDIATOR complex > other components > component MED26 (1):
- LOC112283735 (putative mediator of RNA polymerase II transcription subunit 26b)

RNA biosynthesis > RNA polymerase II-dependent transcription > transcription co-activation > MEDIATOR complex > other components > component MED34 (1):
LOC112282392
